Nitrate reduction (assimilation) in Asticcacaulis excentricus CB 48

Class: Nitrogen metabolism. Proteins placed by automatic annotation (unreviewed entries).

Other members. Genes: Astex_2599 (E8RV44)
